MapMan bin: Nucleotide metabolism > pyrimidines > catabolism > pseudouridine catabolic pathway
Species: Asparagus officinalis
Database: MapMan bin assignment (PLAZA 5.0)
Identifier: 6.2.4.7
Parent bin: Nucleotide metabolism > pyrimidines > catabolism
Child terms with annotated genes: Nucleotide metabolism > pyrimidines > catabolism > pseudouridine catabolic pathway > pseudouridine kinase (PUKI) (1); Nucleotide metabolism > pyrimidines > catabolism > pseudouridine catabolic pathway > pseudouridine monophosphate glycosylase (PUMY) (1)

Nucleotide metabolism > pyrimidines > catabolism > pseudouridine catabolic pathway > pseudouridine kinase (PUKI) (1):
evm.TU.AsparagusV1_08.1149.V1.1

Nucleotide metabolism > pyrimidines > catabolism > pseudouridine catabolic pathway > pseudouridine monophosphate glycosylase (PUMY) (1):
- evm.TU.AsparagusV1_04.1596.V1.1
